L-threonine degradation via oxydo-reductase pathway in Agromyces tardus

Class: Amino-acid degradation. Proteins placed by automatic annotation (unreviewed entries).

Sub-pathway: glycine from L-threonine
Step 2 of 2: glycine C-acetyltransferase (EC 2.3.1.29). Genes: kbl (EDM22_02260, A0A3M8ALA4)
  glycine + acetyl-CoA = (2S)-2-amino-3-oxobutanoate + CoA [RHEA:20736]
